Organism: Ceratophyllum demersum
Source: MapMan bin assignment (PLAZA 5.0)

Subunit 1 (1):
CDE11G1137

Subunit 2 (1):
CDE08G0441

MapMan bin: RNA biosynthesis > DNA-dependent RNA polymerase (Pol) complexes > Pol IV catalytic components
Identifier: 15.1.4
Parent bin: RNA biosynthesis > DNA-dependent RNA polymerase (Pol) complexes
Child terms with annotated genes: RNA biosynthesis > DNA-dependent RNA polymerase (Pol) complexes > Pol IV catalytic components > subunit 1 (1); RNA biosynthesis > DNA-dependent RNA polymerase (Pol) complexes > Pol IV catalytic components > subunit 2 (1)
